Lipid metabolism > sphingolipid biosynthesis > sphingobase hydroxylase (SBH)
Marchantia polymorpha, MapMan bin assignment (PLAZA 5.0)

Identifier: 5.4.4
Parent bin: Lipid metabolism > sphingolipid biosynthesis

Genes assigned to this bin (1):
- Mapoly0079s0003
